Organism: Phaeobacter porticola. Proteins placed by automatic annotation (unreviewed entries).

Sub-pathway: dinitrogen from nitrate
Step 4 of 4: nitrous-oxide reductase (EC 1.7.2.4). Genes: nosZ (PhaeoP97_03839, A0A1L3IAF6)
  N2 + 2 Fe(III)-[cytochrome c] + H2O = nitrous oxide + 2 Fe(II)-[cytochrome c] + 2 H(+) [RHEA:43108]

Pathway: nitrate reduction (denitrification) (nitrogen metabolism) in Phaeobacter porticola.
